Styrene degradation in Micromonospora sp. (strain L5)
Subsystem of Path2Models BMID000000140699, a genome-scale metabolic model of Micromonospora sp. (strain L5). It holds 7 reactions and 11 genes.
The model assigns no subsystems; reactions are grouped by the KEGG pathway of their KEGG reaction, so a group may be only a fragment of its pathway. Arrows are two-way because the pipeline did not curate directions.

1. Homogentisate:oxygen 1,2-oxidoreductase (decyclizing), EC 1.13.11.5
   H(+) + 4-maleylacetoacetate <-> homogentisate + dioxygen  (intracellular)
   Genes: ML5_2667 or MetaCyc_GHVN_2707_MONOMER
   KEGG R02519

2. 4-fumarylacetoacetate fumarylhydrolase, EC 3.7.1.2
   H2O + 4-fumarylacetoacetate(2-) <-> H(+) + acetoacetate + fumarate(2-)  (intracellular)
   Genes: ML5_2669 or MetaCyc_GHVN_2709_MONOMER
   KEGG R01364

3. 2-phenylacetamide amidohydrolase, EC 3.5.1.4
   H(+) + H2O + 2-phenylacetamide <-> H(+) + NH4(+) + phenylacetate  (intracellular)
   Genes: ML5_1175 or ML5_3363
   KEGG R02540

4. R05551, EC 3.5.1.4, 3.5.1.49
   H2O + acrylamide <-> acrylate + NH4(+)  (intracellular)
   Genes: ML5_1175 or ML5_3363 or MetaCyc_GHVN_1193_MONOMER or MetaCyc_GHVN_3409_MONOMER or MetaCyc_GHVN_1548_MONOMER
   KEGG R05551

5. R05509, EC 2.8.3.12
   acetate + acryloyl-CoA(4-) <-> acrylate + acetyl-CoA(4-)  (intracellular)
   Genes: ML5_4636 or ML5_4637
   KEGG R05509

6. Acrylonitrile aminohydrolase, EC 3.5.5.1, 3.5.5.5, 3.5.5.7
   H(+) + 2 H2O + acrylonitrile <-> H(+) + acrylate + NH4(+)  (intracellular)
   KEGG R05358

7. acrylamide hydro-lyase, EC 4.2.1.66, 4.2.1.84
   H2O + acrylonitrile <-> acrylamide  (intracellular)
   KEGG R05379